One subsystem of Hypericibacter-adhaerens (paromita98/RECONSTRUCTION-OF-GENOME-SCALE-METABOLIC-MODEL), a genome-scale metabolic model of Hypericibacter adhaerens: 3 reactions and 1 gene.

- S-Adenosyl-L-methionine + Zymosterol → H+ + S-Adenosyl-homocysteine + Fecosterol in the cytosol. S-Adenosyl-L-methionine:zymosterol C-methyltransferase (EC 2.1.1.41), encoded by NZ_CP042582_1_3502748_3503923. KEGG R04427; MetaNetX MNXR104270.
- S-Adenosyl-L-methionine + 24-Methylene lophenol → H+ + S-Adenosyl-homocysteine + 24-Ethylidene lophenol in the cytosol. S-adenosyl-L-methionine:24-methylenelophenol C-methyltransferase (EC 2.1.1.143), encoded by NZ_CP042582_1_3502748_3503923. KEGG R05776; MetaNetX MNXR109828.
- S-Adenosyl-L-methionine + Cycloartenol → H+ + S-Adenosyl-homocysteine + 24-Methylenecycloartanol in the cytosol. rxn07312 (EC 2.1.1.41), encoded by NZ_CP042582_1_3502748_3503923. KEGG R07481; MetaNetX MNXR96958.

Subsystem: phytosterol biosynthesis (plants)